Organism: Digitaria exilis
Source: MapMan bin assignment (PLAZA 5.0)

Regulatory factor (7):
Dexi5A01G0037240 Dexi5B01G0037190 Dexi9A01G0016830 Dexi9A01G0016850 Dexi9A01G0032590 Dexi9B01G0011410 Dexi9B01G0031390

MapMan bin: Chromatin organisation > chromatin structure > structure modulation
Identifier: 12.1.4
Parent bin: Chromatin organisation > chromatin structure
Child terms with annotated genes: Chromatin organisation > chromatin structure > structure modulation > regulatory factor (DEK) (7)
